Endocytosis in Lachancea thermotolerans
Subsystem of Lachancea_thermotolerans (Yeast-Species-GEMs, models), a genome-scale metabolic model of Lachancea thermotolerans. It holds 24 reactions and 2 genes.

1. PI 4-P 5-kinase (1-16:0, 2-16:1), nucleus, EC 2.7.1.68
   ATP + 1-phosphatidyl-1D-myo-inositol 4-phosphate (1-16:0, 2-16:1) => ADP + H+ + 1-phosphatidyl-1D-myo-inositol 4,5-bisphosphate (1-16:0, 2-16:1)  (nucleus)
   Genes: MSS4

2. PI 4-P 5-kinase (1-16:1, 2-16:1), nucleus, EC 2.7.1.68
   ATP + 1-phosphatidyl-1D-myo-inositol 4-phosphate (1-16:1, 2-16:1) => ADP + H+ + 1-phosphatidyl-1D-myo-inositol 4,5-bisphosphate (1-16:1, 2-16:1)  (nucleus)
   Genes: MSS4

3. PI 4-P 5-kinase (1-18:0, 2-16:1), nucleus, EC 2.7.1.68
   ATP + 1-phosphatidyl-1D-myo-inositol 4-phosphate (1-18:0, 2-16:1) => ADP + H+ + 1-phosphatidyl-1D-myo-inositol 4,5-bisphosphate (1-18:0, 2-16:1)  (nucleus)
   Genes: MSS4

4. PI 4-P 5-kinase (1-18:1, 2-16:1), nucleus, EC 2.7.1.68
   ATP + 1-phosphatidyl-1D-myo-inositol 4-phosphate (1-18:1, 2-16:1) => ADP + H+ + 1-phosphatidyl-1D-myo-inositol 4,5-bisphosphate (1-18:1, 2-16:1)  (nucleus)
   Genes: MSS4

5. PI 4-P 5-kinase (1-16:0, 2-18:1), nucleus, EC 2.7.1.68
   ATP + 1-phosphatidyl-1D-myo-inositol 4-phosphate (1-16:0, 2-18:1) => ADP + H+ + 1-phosphatidyl-1D-myo-inositol 4,5-bisphosphate (1-16:0, 2-18:1)  (nucleus)
   Genes: MSS4

6. PI 4-P 5-kinase (1-16:1, 2-18:1), nucleus, EC 2.7.1.68
   ATP + 1-phosphatidyl-1D-myo-inositol 4-phosphate (1-16:1, 2-18:1) => ADP + H+ + 1-phosphatidyl-1D-myo-inositol 4,5-bisphosphate (1-16:1, 2-18:1)  (nucleus)
   Genes: MSS4

7. PI 4-P 5-kinase (1-18:0, 2-18:1), nucleus, EC 2.7.1.68
   ATP + 1-phosphatidyl-1D-myo-inositol 4-phosphate (1-18:0, 2-18:1) => ADP + H+ + 1-phosphatidyl-1D-myo-inositol 4,5-bisphosphate (1-18:0, 2-18:1)  (nucleus)
   Genes: MSS4

8. PI 4-P 5-kinase (1-18:1, 2-18:1), nucleus, EC 2.7.1.68
   ATP + 1-phosphatidyl-1D-myo-inositol 4-phosphate (1-18:1, 2-18:1) => ADP + H+ + 1-phosphatidyl-1D-myo-inositol 4,5-bisphosphate (1-18:1, 2-18:1)  (nucleus)
   Genes: MSS4

9. PI 4-P 5-kinase (1-16:0, 2-16:1), cell envelope, EC 2.7.1.68
   ATP + 1-phosphatidyl-1D-myo-inositol 4-phosphate (1-16:0, 2-16:1) => H+ + ADP + 1-phosphatidyl-1D-myo-inositol 4,5-bisphosphate (1-16:0, 2-16:1)  (cell envelope)
   Genes: MSS4

10. PI 4-P 5-kinase (1-16:1, 2-16:1), cell envelope, EC 2.7.1.68
   ATP + 1-phosphatidyl-1D-myo-inositol 4-phosphate (1-16:1, 2-16:1) => H+ + ADP + 1-phosphatidyl-1D-myo-inositol 4,5-bisphosphate (1-16:1, 2-16:1)  (cell envelope)
   Genes: MSS4

11. PI 4-P 5-kinase (1-18:0, 2-16:1), cell envelope, EC 2.7.1.68
   ATP + 1-phosphatidyl-1D-myo-inositol 4-phosphate (1-18:0, 2-16:1) => H+ + ADP + 1-phosphatidyl-1D-myo-inositol 4,5-bisphosphate (1-18:0, 2-16:1)  (cell envelope)
   Genes: MSS4

12. PI 4-P 5-kinase (1-18:1, 2-16:1), cell envelope, EC 2.7.1.68
   ATP + 1-phosphatidyl-1D-myo-inositol 4-phosphate (1-18:1, 2-16:1) => H+ + ADP + 1-phosphatidyl-1D-myo-inositol 4,5-bisphosphate (1-18:1, 2-16:1)  (cell envelope)
   Genes: MSS4

13. PI 4-P 5-kinase (1-16:0, 2-18:1), cell envelope, EC 2.7.1.68
   ATP + 1-phosphatidyl-1D-myo-inositol 4-phosphate (1-16:0, 2-18:1) => H+ + ADP + 1-phosphatidyl-1D-myo-inositol 4,5-bisphosphate (1-16:0, 2-18:1)  (cell envelope)
   Genes: MSS4

14. PI 4-P 5-kinase (1-16:1, 2-18:1), cell envelope, EC 2.7.1.68
   ATP + 1-phosphatidyl-1D-myo-inositol 4-phosphate (1-16:1, 2-18:1) => H+ + ADP + 1-phosphatidyl-1D-myo-inositol 4,5-bisphosphate (1-16:1, 2-18:1)  (cell envelope)
   Genes: MSS4

15. PI 4-P 5-kinase (1-18:0, 2-18:1), cell envelope, EC 2.7.1.68
   ATP + 1-phosphatidyl-1D-myo-inositol 4-phosphate (1-18:0, 2-18:1) => H+ + ADP + 1-phosphatidyl-1D-myo-inositol 4,5-bisphosphate (1-18:0, 2-18:1)  (cell envelope)
   Genes: MSS4

16. PI 4-P 5-kinase (1-18:1, 2-18:1), cell envelope, EC 2.7.1.68
   ATP + 1-phosphatidyl-1D-myo-inositol 4-phosphate (1-18:1, 2-18:1) => H+ + ADP + 1-phosphatidyl-1D-myo-inositol 4,5-bisphosphate (1-18:1, 2-18:1)  (cell envelope)
   Genes: MSS4

17. PC phospholipase D (1-16:0, 2-16:1), cell envelope, EC 3.1.4.4
   phosphatidylcholine (1-16:0, 2-16:1) + H2O => choline + H+ + phosphatidate (1-16:0, 2-16:1)  (cell envelope)
   Genes: SPO14

18. PC phospholipase D (1-16:1, 2-16:1), cell envelope, EC 3.1.4.4
   H2O + phosphatidylcholine (1-16:1, 2-16:1) => choline + H+ + phosphatidate (1-16:1, 2-16:1)  (cell envelope)
   Genes: SPO14

19. PC phospholipase D (1-18:0, 2-16:1), cell envelope, EC 3.1.4.4
   H2O + phosphatidylcholine (1-18:0, 2-16:1) => choline + H+ + phosphatidate (1-18:0, 2-16:1)  (cell envelope)
   Genes: SPO14

20. PC phospholipase D (1-18:1, 2-16:1), cell envelope, EC 3.1.4.4
   H2O + phosphatidylcholine (1-18:1, 2-16:1) => choline + H+ + phosphatidate (1-18:1, 2-16:1)  (cell envelope)
   Genes: SPO14

21. PC phospholipase D (1-16:0, 2-18:1), cell envelope, EC 3.1.4.4
   H2O + phosphatidylcholine (1-16:0, 2-18:1) => choline + H+ + phosphatidate (1-16:0, 2-18:1)  (cell envelope)
   Genes: SPO14

22. PC phospholipase D (1-16:1, 2-18:1), cell envelope, EC 3.1.4.4
   H2O + phosphatidylcholine (1-16:1, 2-18:1) => choline + H+ + phosphatidate (1-16:1, 2-18:1)  (cell envelope)
   Genes: SPO14

23. PC phospholipase D (1-18:0, 2-18:1), cell envelope, EC 3.1.4.4
   H2O + phosphatidylcholine (1-18:0, 2-18:1) => choline + H+ + phosphatidate (1-18:0, 2-18:1)  (cell envelope)
   Genes: SPO14

24. PC phospholipase D (1-18:1, 2-18:1), cell envelope, EC 3.1.4.4
   H2O + phosphatidylcholine (1-18:1, 2-18:1) => choline + H+ + phosphatidate (1-18:1, 2-18:1)  (cell envelope)
   Genes: SPO14